Organism: Schrenkiella parvula
Source: MapMan bin assignment (PLAZA 5.0)

Genes assigned to this bin (4):
Sp4g25620, Sp7g03770, Sp7g15860, Sp7g15830

MapMan bin: Protein modification > phosphorylation > TKL protein kinase superfamily > protein kinase (Thaumatin)
Identifier: 18.4.1.28
Parent bin: Protein modification > phosphorylation > TKL protein kinase superfamily
